# Lysine degradation - Leuconostoc pseudomesenteroides
KEGG pathway lpse00310
Organism: Leuconostoc pseudomesenteroides (Prokaryotes > Bacteria > Bacilli > Leuconostoc)
Genes are placed on KEGG's reference pathway by orthology. The organism may not use every step.
Class: Metabolism > Amino acid metabolism

[Reactions]
5-Oxopentanoate <=> Glutarate. 5-Oxopentanoate + NAD+ + H2O <=> Glutarate + NADH + H+ (R02401, EC 1.2.1.20). Catalysed by succinate-semialdehyde dehydrogenase / glutarate-semialdehyde dehydrogenase: FGL85_08295.
(S)-3-Hydroxybutanoyl-CoA <=> Acetoacetyl-CoA. (S)-3-Hydroxybutanoyl-CoA + NAD+ <=> Acetoacetyl-CoA + NADH + H+ (R01975, EC 1.1.1.35). Catalysed by 3-hydroxyacyl-CoA dehydrogenase: FGL85_11125.
Acetoacetyl-CoA => Acetyl-CoA. 2 Acetyl-CoA <=> CoA + Acetoacetyl-CoA (R00238, EC 2.3.1.9). Catalysed by acetyl-CoA C-acetyltransferase: FGL85_03845.
Enzyme N6-(dihydrolipoyl)lysine => Enzyme N6-(lipoyl)lysine. Enzyme N6-(dihydrolipoyl)lysine + NAD+ <=> Enzyme N6-(lipoyl)lysine + NADH + H+ (R07618, EC 1.8.1.4). Catalysed by dihydrolipoyl dehydrogenase: lpdA (FGL85_08975).
